Organism: Roseovarius nubinhibens ISM. Proteins placed by automatic annotation (unreviewed entries).

Sub-pathway: XMP from xanthine
Step 1 of 1: xanthine phosphoribosyltransferase (EC 2.4.2.22); hypoxanthine phosphoribosyltransferase (EC 2.4.2.8). Genes: gpt (ISM_14820, A3SNV8)
  XMP + diphosphate = xanthine + 5-phospho-alpha-D-ribose 1-diphosphate [RHEA:10800]
  IMP + diphosphate = hypoxanthine + 5-phospho-alpha-D-ribose 1-diphosphate [RHEA:17973]
  GMP + diphosphate = guanine + 5-phospho-alpha-D-ribose 1-diphosphate [RHEA:25424]

Pathway: XMP biosynthesis via salvage pathway (purine metabolism) in Roseovarius nubinhibens ISM.
